Carbohydrate-active enzymes of one genome, by CAZy family (locus or protein name [GenBank protein]).
Glycoside Hydrolases (GH) in 39 proteins; GlycosylTransferases (GT) in 35 proteins; Carbohydrate Esterases (CE) in 4 proteins; Carbohydrate-Binding Modules (CBM) in 7 proteins

GH1 (2): N6N69_004465 (BglA) [WAR41376.1]; N6N69_011285 [WAR38589.1]
GH2 (1): N6N69_003245 (EbgA) [WAR41154.1]
GH3 (2): N6N69_012975 (NagZ) [WAR38887.1]; N6N69_007965 (BglX) [WAR42009.1]
GH4 (2): N6N69_010145 (CelF) [WAR42386.1]; N6N69_014595 [WAR39183.1]
GH8 (1): N6N69_000980 (BcsZ) [WAR42583.1]
GH13 (2): N6N69_009170 (AmyA) [WAR42211.1]; N6N69_019305 (TreC) [WAR40004.1]
GH23 (4): N6N69_006035 (MltF) [WAR41650.1]; N6N69_012670 (EmtA) [WAR38833.1]; N6N69_018760 (SltY) [WAR39913.1]; N6N69_004155 (MltC) [WAR42604.1]
GH23+CBM50+CBM50 (1): N6N69_017620 (MltD) [WAR39714.1]
GH24 (3): N6N69_008315 (RrrD) [WAR42069.1]; N6N69_011040 [WAR42549.1]; N6N69_015870 [WAR39402.1]
GH25 (1): N6N69_008130 [WAR42039.1]
GH31 (1): N6N69_021490 (YihQ) [WAR40397.1]
GH37 (2): N6N69_001035 [WAR40742.1]; N6N69_012620 [WAR38823.1]
GH63 (1): N6N69_003225 (YgjK) [WAR41150.1]
GH73 (1): N6N69_013100 (FlgJ) [WAR38912.1]
GH77 (1): N6N69_001685 (MalQ) [WAR40861.1]
GH102 (1): N6N69_004815 (MltA) [WAR41439.1]
GH103 (1): N6N69_005365 (MltB) [WAR41544.1]
GH104 (1): N6N69_016160 [WAR39455.1]
GH186 (2): N6N69_013245 (MdoG) [WAR42686.1]; N6N69_011685 (OpgD) [WAR38657.1]
GHnc (6): N6N69_020005 [WAR40135.1]; N6N69_000770 [WAR40694.1]; N6N69_020240 [WAR40178.1]; N6N69_022875 [WAR42794.1]; N6N69_005590 [WAR41582.1]; N6N69_013025 (YceG) [WAR38897.1]
GT2 (5): N6N69_008610 [WAR42120.1]; N6N69_000555 (WaaH) [WAR40652.1]; N6N69_007345 (ArnC) [WAR41895.1]; N6N69_013240 (MdoH) [WAR38938.1]; N6N69_000970 (BcsA) [WAR40730.1]
GT4 (5): N6N69_008570 [WAR42112.1]; N6N69_000520 [WAR40645.1]; N6N69_000495 (WaaB) [WAR40640.1]; N6N69_000480 (RfaG) [WAR40637.1]; N6N69_008585 [WAR42115.1]
GT5 (1): N6N69_001590 (GlgA) [WAR40843.1]
GT8 (3): N6N69_000490 [WAR40639.1]; N6N69_000505 (RfaJ) [WAR40642.1]; N6N69_000500 (WaaO) [WAR40641.1]
GT9 (3): N6N69_000530 (RfaC) [WAR40647.1]; N6N69_000535 (RfaF) [WAR40648.1]; N6N69_000475 (RfaQ) [WAR40636.1]
GT19 (1): N6N69_017765 (LpxB) [WAR39734.1]
GT20 (1): N6N69_009330 (OtsA) [WAR42237.1]
GT26 (1): N6N69_021905 (RffM) [WAR40463.1]
GT28 (1): N6N69_018240 (MurG) [WAR39819.1]
GT30 (1): N6N69_000470 (WaaA) [WAR40635.1]
GT35 (2): N6N69_001595 (GlgP) [WAR40844.1]; N6N69_001680 (MalP) [WAR40860.1]
GT51 (4): N6N69_002615 (MtgA) [WAR41035.1]; N6N69_017945 (MrcB) [WAR39768.1]; N6N69_006205 (PbpC) [WAR41684.1]; N6N69_001795 (MrcA) [WAR40883.1]
GT56 (1): N6N69_021915 (RffT) [WAR40465.1]
GT73 (1): N6N69_000515 (WaaZ) [WAR40644.1]
GT83 (1): N6N69_007330 (ArnT) [WAR41892.1]
GT119 (2): N6N69_018245 (FtsW) [WAR39820.1]; N6N69_015330 (MrdB) [WAR39299.1]
GT120 (1): N6N69_021910 (WzyE) [WAR40464.1]
GTnc (1): N6N69_015685 (NrfB) [WAR39367.1]
CE8 (1): N6N69_014495 [WAR39164.1]
CE9 (2): N6N69_015090 (NagA) [WAR39263.1]; N6N69_002970 (NagA) [WAR41102.1]
CE11 (1): N6N69_018210 (LpxC) [WAR39813.1]
CBM34+GH13 (1): N6N69_016930 (MalZ) [WAR39594.1]
CBM48+GH13 (2): N6N69_001575 (GlgB) [WAR40840.1]; N6N69_001580 (GlgX) [WAR40841.1]
CBM50 (3): N6N69_009495 (MepM) [WAR42265.1]; N6N69_005165 (NlpD) [WAR42610.1]; N6N69_004650 (ActS) [WAR41410.1]

Name of this entry: Escherichia albertii KBSW50i.